Gut microbiome atlas model msp_1677: Exchange and demand reactions
Organism: unclassified Clostridium (metagenomic species pangenome msp_1677)
149 reactions.

Boundary reactions, boundary, both ways: Cl-; Cu2+; Mg; Ca2+; H2O; H2; Fe2+; fe3; L-Alanine; L-Arginine; L-Asparagine; L-Aspartate; L-Cysteine; L-Glutamate; L-Glutamine; L-Histidine; L-Isoleucine; L-Leucine; L-Lysine; L-Methionine; L-Phenylalanine; L-Threonine; L-Tryptophan; L-Tyrosine; L-Valine; Glycine; L-Proline; Mn2+; Co2+; Folate; H+; Zn2+; L-Serine.
Boundary reactions, boundary, enters the system: Sulfate; Phosphate; D-Glucose; Adenosine; AMP; Deoxyadenosine; Deoxycytidine; D-Ribose; Heme; HYXN; Inosine; LACT; L-Arabinose; Maltose; Niacin; Pyridoxal; Riboflavin; Sucrose; Thyminose; Uracil; Uridine; Nitrate; PAN; D-Fructose; D-Mannose; L-Rhamnose; beta D-Galactose; Starch; Melibiose.
Boundary reactions, boundary, leaves the system: NH3; Biomass; Butyrate; D-Lactate; Ethanol; Formate; L-Lactate; Propionate; CO2; Acetate; Succinate; (S,S)-2,3-Butanediol; BDOH; H2S; Acetaldehyde; Choline; Acetoacetate; Formaldehyde; Fumarate; indol; Isovaleric acid.
Boundary reactions, boundary, closed by default: Nitrite; O2; Amylotriose; BIOT; Cytidine; Cytosine; D-Alanine; Deoxyguanosine; Deoxyinosine; Deoxyuridine; D-Serine; GLUM; Glycerol; GSH; Guanine; Homocysteine; L-Inositol; Ornithine; PPi; XAN; 5'-Deoxyadenosine; BET; Calomide; Carnosine; Cbl; Citrate; Cys-Gly; Dulcose; Glycolaldehyde; Maltohexaose; Methanol; N-Acetyl-D-glucosamine; PM; Putrescine; Salicin; Sorbitol; Spermidine; Taurine; Thiamin; TRHL; Ursin; Oxidized glutathione; Adenine; Nicotinamide; 4-Hydroxybenzoate; D-Glutamate; N-Acetyl-D-mannosamine; Siroheme; Menaquinone 7; 2-Demethylmenaquinone 8; Menaquinone 8; Ubiquinone-8; ABEE; Neu5Ac; Nicotinamide ribonucleotide; 1,2-Diacyl-sn-glycerol dioctadecanoyl; D-Mannitol; L-Fucose; Arabinan; Linolenate; Amylose; Linoleate; Melitose; H2O2; NO; Sulfite.